Arginine and proline metabolism in Streptomyces cinnamoneus ATCC 12686
Subsystem of EMBL GEMs Streptomyces cinnamoneus ATCC 12686, a genome-scale metabolic model of Streptomyces cinnamoneus ATCC 12686. It holds 38 reactions and 51 genes.
The model file names no subsystems; reactions are grouped by the subsystem or pathway that their identifiers have in BiGG, VMH, KEGG or MetaCyc, so a group may be only a fragment of its pathway.

reaction | equation | compartment | EC | gene rule | PMID
Acetylornithine deacetylase | N2-Acetyl-L-ornithine + H2O => Acetate + Ornithine | cytosol | 3.5.1.16 | WP_071961954.1 or WP_071962122.1 or WP_071963244.1 or WP_079273626.1 | -
Ornithine carbamoyltransferase | Carbamoyl phosphate + Ornithine <=> L-Citrulline + H+ + Phosphate | cytosol | 2.1.3.3 | WP_079273567.1 or WP_079273904.1 | -
Argininosuccinate synthase | L-Aspartate + ATP + L-Citrulline => AMP + N(omega)-(L-Arginino)succinate + H+ + Diphosphate | cytosol | 6.3.4.5 | WP_071965557.1 or WP_071967727.1 | -
Argininosuccinate lyase | N(omega)-(L-Arginino)succinate <=> L-Arginine + Fumarate | cytosol | 4.3.2.1 | WP_071967727.1 | -
Arginine decarboxylase | L-Arginine + H+ => Agmatine + CO2 | cytosol | 4.1.1.19 | WP_071963101.1 or WP_071966381.1 | -
Ornithine cyclodeaminase | Ornithine => Ammonium + L-Proline | cytosol | 4.3.1.12 | WP_071962922.1 or WP_071964786.1 or WP_071965041.1 | -
Proline dehydrogenase | Flavin adenine dinucleotide oxidized + L-Proline => 1-Pyrroline-5-carboxylate + Flavin adenine dinucleotide reduced + H+ | cytosol | 1.5.99.8 | WP_071961899.1 or WP_071964489.1 | -
1-pyrroline-5-carboxylate dehydrogenase | 1-Pyrroline-5-carboxylate + 2 H2O + Nicotinamide adenine dinucleotide => L-Glutamate + H+ + Nicotinamide adenine dinucleotide - reduced | cytosol | 1.5.1.12 | WP_071961887.1 or WP_071964489.1 or WP_079273794.1 | -
N-acetylglutamate synthase | Acetyl-CoA + L-Glutamate => N-Acetyl-L-glutamate + Coenzyme A + H+ | cytosol | 2.3.1.1 | WP_071962335.1 or WP_071964687.1 or WP_071967557.1 | -
Acetylglutamate kinase | N-Acetyl-L-glutamate + ATP => N-Acetyl-L-glutamyl 5-phosphate + ADP | cytosol | 2.7.2.8 | WP_071964686.1 | -
N-acetyl-g-glutamyl-phosphate reductase | N-Acetyl-L-glutamate 5-semialdehyde + Nicotinamide adenine dinucleotide phosphate + Phosphate <=> N-Acetyl-L-glutamyl 5-phosphate + H+ + Nicotinamide adenine dinucleotide phosphate - reduced | cytosol | 1.2.1.38 | WP_071964688.1 | -
Acetylornithine transaminase | N2-Acetyl-L-ornithine + 2-Oxoglutarate <=> N-Acetyl-L-glutamate 5-semialdehyde + L-Glutamate | cytosol | 2.6.1.11 | WP_071965401.1 | -
N-acetylornithine deacetylase | N-Acetyl-L-glutamate 5-semialdehyde + H2O => Acetate + L-Glutamate 5-semialdehyde | cytosol | - | WP_071961954.1 or WP_071962122.1 or WP_071963244.1 or WP_079273626.1 | -
L-glutamate 5-semialdehyde dehydratase (spontaneous) | L-Glutamate 5-semialdehyde => 1-Pyrroline-5-carboxylate + H+ + H2O | cytosol | - | none (spontaneous) | -
Pyrroline-5-carboxylate reductase | 1-Pyrroline-5-carboxylate + 2 H+ + Nicotinamide adenine dinucleotide phosphate - reduced => Nicotinamide adenine dinucleotide phosphate + L-Proline | cytosol | 1.5.1.2 | WP_071965488.1 | -
Pyrroline-5-carboxylate reductase(nadh) | 1-Pyrroline-5-carboxylate + 2 H+ + Nicotinamide adenine dinucleotide - reduced => Nicotinamide adenine dinucleotide + L-Proline | cytosol | 1.5.99.8 | WP_071965488.1 | -
Glutamate 5-kinase | ATP + L-Glutamate => ADP + L-Glutamate 5-phosphate | cytosol | 2.7.2.11 | WP_071963333.1 | -
Glutamate-5-semialdehyde dehydrogenase | L-Glutamate 5-phosphate + H+ + Nicotinamide adenine dinucleotide phosphate - reduced => L-Glutamate 5-semialdehyde + Nicotinamide adenine dinucleotide phosphate + Phosphate | cytosol | 1.2.1.41 | WP_071963331.1 | -
Glutamate 5 semialdehyde dehydrogenase | L-Glutamate 5-phosphate + H+ + Nicotinamide adenine dinucleotide - reduced => L-Glutamate 5-semialdehyde + Nicotinamide adenine dinucleotide + Phosphate | cytosol | 1.2.1.41 | WP_071963331.1 | -
2-keto-4-methylthiobutyrate transamination | L-Glutamate + 2-keto-4-methylthiobutyrate => 2-Oxoglutarate + L-Methionine | cytosol | 2.6.1.5, 2.6.1.57 | WP_071964371.1 | -
4-aminobutyrate transaminase | 4-Aminobutanoate + 2-Oxoglutarate => L-Glutamate + Succinic semialdehyde | cytosol | 2.6.1.19 | WP_071963435.1 or WP_071965779.1 | -
Gamma-hydroxybutyrate dehydrogenase (NADH) | H+ + Nicotinamide adenine dinucleotide - reduced + Succinic semialdehyde <=> Gamma-hydroxybutyrate + Nicotinamide adenine dinucleotide | cytosol | 1.1.1.61 | WP_079274093.1 or WP_079274453.1 | -
Succinate-semialdehyde dehydrogenase (NAD) | H2O + Nicotinamide adenine dinucleotide + Succinic semialdehyde => 2 H+ + Nicotinamide adenine dinucleotide - reduced + Succinate | cytosol | 1.2.1.24 | WP_071962466.1 or WP_079273794.1 or WP_079274297.1 or (WP_071962603.1 and WP_071964474.1) | -
Succinate-semialdehyde dehydrogenase (NADP) | H2O + Nicotinamide adenine dinucleotide phosphate + Succinic semialdehyde => 2 H+ + Nicotinamide adenine dinucleotide phosphate - reduced + Succinate | cytosol | 1.2.1.79 | WP_071961946.1 or WP_071962603.1 or WP_071963439.1 or WP_071964474.1 or WP_071964488.1 or WP_079273794.1 or WP_079273796.1 or WP_079274297.1 or (WP_071962603.1 and WP_071964474.1) | -
Ornithine transaminase | 2-Oxoglutarate + Ornithine => L-Glutamate + L-Glutamate 5-semialdehyde | cytosol | 2.6.1.13 | WP_071965859.1 or WP_079273793.1 | -
Putrescine Transaminase | 2-Oxoglutarate + Putrescine => 4-Aminobutanal + L-Glutamate | cytosol | 2.6.1.82 | WP_079273793.1 | -
Aminobutyraldehyde dehydrogenase | 4-Aminobutanal + H2O + Nicotinamide adenine dinucleotide => 4-Aminobutanoate + 2 H+ + Nicotinamide adenine dinucleotide - reduced | cytosol | 1.2.1.3 | WP_071964299.1 or WP_071965078.1 or WP_071966409.1 | -
Ornithine Decarboxylase | H+ + Ornithine => CO2 + Putrescine | cytosol | 4.1.1.17 | WP_071963101.1 | -
Spermidine synthase | S-Adenosylmethioninamine + Putrescine => 5-Methylthioadenosine + H+ + Spermidine | cytosol | 2.5.1.16 | WP_071963003.1 | -
5  methylthioadenosine phosphorylase | 5-Methylthioadenosine + Phosphate => Adenine + 5-Methylthio-5-deoxy-D-ribose 1-phosphate | cytosol | 2.4.2.28 | WP_071961680.1 | -
5-methylthioribose-1-phosphate isomerase | 5-Methylthio-5-deoxy-D-ribose 1-phosphate <=> 5-Methylthio-5-deoxy-D-ribulose 1-phosphate | cytosol | 5.3.1.23 | WP_071964944.1 | -
5-Methylthio-5-deoxy-D-ribulose 1-phosphate dehydratase | 5-Methylthio-5-deoxy-D-ribulose 1-phosphate => H2O + 2,3-diketo-5-methylthio-1-phosphopentane | cytosol | 4.2.1.109 | - | -
2 3 diketo 5 methylthio 1 phosphopentane degradation reaction | 3 H2O + 2,3-diketo-5-methylthio-1-phosphopentane => Formate + 6 H+ + Phosphate + 2-keto-4-methylthiobutyrate | cytosol | - | - | -
Glutathionylspermidine synthetase | ATP + Reduced glutathione + Spermidine => ADP + Glutathionylspermidine + H+ + Phosphate | cytosol | 6.3.1.8, 6.3.1.9 | WP_071962164.1 | -
Glutathionylspermidine amidase | Glutathionylspermidine + H2O => Reduced glutathione + Spermidine | cytosol | 3.5.1.-, 3.5.1.78 | WP_071962164.1 | -
Adenosylmethionine decarboxylase | S-Adenosyl-L-methionine + H+ => S-Adenosylmethioninamine + CO2 | cytosol | 4.1.1.50 | - | -
Aminopeptidase (pro-gly) | H2O + L-Prolinylglycine => Glycine + L-Proline | cytosol | - | WP_071963507.1 | -
Carbamoyl-phosphate synthase (glutamine-hydrolysing) | 2 ATP + L-Glutamine + H2O + Bicarbonate => 2 ADP + Carbamoyl phosphate + L-Glutamate + 2 H+ + Phosphate | cytosol | 6.3.5.5 | WP_071966185.1 or WP_071966186.1 | -